DUMP biosynthesis in Senegalimassilia anaerobia

Class: Pyrimidine metabolism. Proteins placed by automatic annotation (unreviewed entries).

Sub-pathway: dUMP from dCTP (dUTP route)
Step 2 of 2: dUTP diphosphatase (EC 3.6.1.23). Genes: dut (C1880_06745, A0A369L7R7)
  dUTP + H2O = dUMP + diphosphate + H(+) [RHEA:10248]
